# Redox homeostasis > thiol-based redox regulation > peroxiredoxin activities > type-2 peroxiredoxin (PrxII)

Organism: Elaeis guineensis
Source: MapMan bin assignment (PLAZA 5.0)

Genes assigned to this bin (2):
- p5.00_sc00065_p0110
- p5.00_sc00067_p0026

Identifier: 10.4.2.4
Parent bin: Redox homeostasis > thiol-based redox regulation > peroxiredoxin activities
